AGORA2 Lachnoanaerobaculum saburreum F0468: Nucleotide interconversion
Organism: Lachnoanaerobaculum saburreum F0468
41 reactions and 27 genes.
Reactions are grouped by the subsystem they have in other AGORA2 strains.

1. Adenylate Kinase, EC 2.7.4.3
   AMP + ATP <=> 2 ADP  (cytoplasm)
   Genes: HMPREF9970_RS06535

2. Adenylate Cyclase, EC 4.6.1.1
   ATP => 3,5-cyclic AMP(1-) + Diphosphate  (cytoplasm)
   Genes: HMPREF9970_RS01665 or HMPREF9970_RS01665

3. ADPribose Diphosphatase, EC 3.6.1.13
   ADPribose + H2O => AMP + 2 H+ + alpha-D-Ribose 5-phosphate  (cytoplasm)
   Genes: HMPREF9970_RS13630 or HMPREF9970_RS09495

4. Adenylosuccinate Synthase, EC 6.3.4.4
   L-aspartate + GTP + IMP => N6-(1,2-Dicarboxyethyl)-AMP + GDP + 2 H+ + phosphate  (cytoplasm)
   Genes: HMPREF9970_RS11665

5. 3, 5-Bisphosphate Nucleotidase, EC 3.1.3.7, 3.1.3.97
   H2O + adenosine 3,5-bismonophosphate(4-) => AMP + phosphate  (cytoplasm)

6. ATPcytidine 5-Phosphotransferase, EC 2.7.1.213, 2.7.1.48
   ATP + Cytidine => ADP + CMP + H+  (cytoplasm)
   Genes: HMPREF9970_RS03380

7. cytidine kinase (GTP), EC 2.7.1.213, 2.7.1.48
   Cytidine + GTP => CMP + GDP + H+  (cytoplasm)
   Genes: HMPREF9970_RS03380

8. ITPcytidine 5-phosphotransferase, EC 2.7.4.14
   Cytidine + ITP(3-) => CMP + H+ + IDP(3-)  (cytoplasm)
   Genes: HMPREF9970_RS10885 or HMPREF9970_RS03915

9. Cytidylate Kinase (CMP), EC 2.7.4.14, 2.7.4.25
   ATP + CMP <=> ADP + CDP  (cytoplasm)
   Genes: HMPREF9970_RS03915 or HMPREF9970_RS10885

10. Cytidylate Kinase (dCMP), EC 2.7.4.13, 2.7.4.14, 2.7.4.25
   ATP + dCMP <=> ADP + dCDP  (cytoplasm)
   Genes: HMPREF9970_RS03915 or HMPREF9970_RS10885

11. Deoxyguanylate Kinase (dGMP:ATP), EC 2.7.4.12, 2.7.4.13, 2.7.4.8
   ATP + dGMP <=> ADP + dGDP  (cytoplasm)
   Genes: HMPREF9970_RS04780 or HMPREF9970_RS12460

12. DTMP Kinase, EC 2.7.4.12, 2.7.4.13, 2.7.4.9
   ATP + dTMP => ADP + dTDP  (cytoplasm)

13. Nucleoside-Diphosphate Kinase (ATP:dTDP), EC 2.7.4.6
   ATP + dTDP <=> ADP + dTTP  (cytoplasm)

14. Deoxyuridine Phosphorylase, EC 2.4.2.1, 2.4.2.2, 2.4.2.3, 2.4.2.4
   Deoxyuridine + phosphate <=> 2-Deoxy-D-ribose 1-phosphate + uracil  (cytoplasm)
   Genes: HMPREF9970_RS08290 or HMPREF9970_RS13520

15. IMP Dehydrogenase, EC 1.1.1.205
   H2O + IMP + NAD+ => H+ + NADH + Xanthosine 5-phosphate  (cytoplasm)
   Genes: HMPREF9970_RS02670

16. GMP Synthase, EC 6.3.5.2
   ATP + L-glutamine + H2O + Xanthosine 5-phosphate => AMP + L-glutamate + GMP + 2 H+ + Diphosphate  (cytoplasm)
   Genes: HMPREF9970_RS01645

17. Guanylate Kinase (GMP:ATP), EC 2.7.4.8
   ATP + GMP <=> ADP + GDP  (cytoplasm)
   Genes: HMPREF9970_RS04780 or HMPREF9970_RS12460

18. guanylate kinase (GMPdATP), EC 2.7.4.8
   dATP + GMP <=> dADP + GDP  (cytoplasm)
   Genes: HMPREF9970_RS12460 or HMPREF9970_RS04780

19. ATP:AMP Phosphotransferase Ec:2.7.4.11
   ATP + dAMP(2-) <=> ADP + dADP  (cytoplasm)
   Genes: HMPREF9970_RS06535

20. 5-Nucleotidase (GMP), EC 3.1.3.5
   GMP + H2O => Guanosine + phosphate  (cytoplasm)
   Genes: HMPREF9970_RS00425

21. 5-Nucleotidase (XMP), EC 3.1.3.5
   H2O + Xanthosine 5-phosphate => phosphate + xanthosine  (cytoplasm)
   Genes: HMPREF9970_RS00425

22. Purine-Nucleoside Phosphorylase (Xanthosine), EC 2.4.2.-, 2.4.2.1
   phosphate + xanthosine <=> alpha-D-Ribose 1-phosphate + Xanthine  (cytoplasm)
   Genes: HMPREF9970_RS08290 or HMPREF9970_RS13520

23. Purine-Nucleoside Phosphorylase (Adenosine), EC 2.4.2.1
   Adenosine + phosphate <=> Adenine + alpha-D-Ribose 1-phosphate  (cytoplasm)
   Genes: HMPREF9970_RS13520 or HMPREF9970_RS08290

24. adenine deaminase, EC 3.5.4.2
   Adenine + H2O + H+ => Hypoxanthine + Ammonium  (cytoplasm)
   Genes: HMPREF9970_RS02850

25. hypoxanthine dehydrogenase, EC 1.17.1.4
   H2O + Hypoxanthine + NAD+ => H+ + NADH + Xanthine  (cytoplasm)
   Genes: HMPREF9970_RS13335 or HMPREF9970_RS02835 or HMPREF9970_RS11525 or HMPREF9970_RS02840 or HMPREF9970_RS02845 or HMPREF9970_RS11525

26. Hypoxanthine:Oxygen Oxidoreductase, EC 1.17.3.2
   H2O + Hypoxanthine + O2 => Hydrogen peroxide + Xanthine  (cytoplasm)
   Genes: HMPREF9970_RS13335

27. Nucleoside-Diphosphate Kinase (ATP:GDP), EC 2.7.4.6
   ATP + GDP <=> ADP + GTP  (cytoplasm)

28. Nucleoside-Diphosphate Kinase (ATP:UDP), EC 2.7.4.6
   ATP + UDP <=> ADP + UTP  (cytoplasm)

29. UTPcytidine 5-phosphotransferase, EC 2.7.1.48
   Cytidine + UTP => CMP + H+ + UDP  (cytoplasm)
   Genes: HMPREF9970_RS03380

30. ribonucleoside-triphosphate reductase (UTP), EC 1.17.4.2
   Reduced thioredoxin + UTP => dUTP + H2O + Oxidized thioredoxin  (cytoplasm)
   Genes: HMPREF9970_RS10650 or HMPREF9970_RS05520 or HMPREF9970_RS09860

31. 5-Nucleotidase (dAMP), EC 3.1.3.5, 3.1.3.89
   dAMP(2-) + H2O => 2-deoxyadenosine + phosphate  (cytoplasm)
   Genes: HMPREF9970_RS00425

32. Deoxyadenosine Deaminase, EC 3.5.4.4
   2-deoxyadenosine + H2O + H+ => Deoxyinosine + Ammonium  (cytoplasm)
   Genes: HMPREF9970_RS08280

33. 5-Nucleotidase (AMP), EC 3.1.3.5
   AMP + H2O => Adenosine + phosphate  (cytoplasm)
   Genes: HMPREF9970_RS00425

34. 5-Nucleotidase (dGMP), EC 3.1.3.5, 3.1.3.89
   dGMP + H2O => Deoxyguanosine + phosphate  (cytoplasm)
   Genes: HMPREF9970_RS00425

35. guanosine-3,5-bis(diphosphate) 3-diphosphatase, EC 3.1.7.2
   H2O + Guanosine 3,5-bis(diphosphate) => GDP + Diphosphate  (cytoplasm)
   Genes: HMPREF9970_RS00295

36. ribonucleoside-triphosphate reductase (ATP), EC 1.17.4.2
   ATP + Reduced thioredoxin => dATP + H2O + Oxidized thioredoxin  (cytoplasm)
   Genes: HMPREF9970_RS09860 or HMPREF9970_RS05520 or HMPREF9970_RS10650

37. ribonucleoside-triphosphate reductase (GTP), EC 1.17.4.2
   GTP + Reduced thioredoxin => dGTP + H2O + Oxidized thioredoxin  (cytoplasm)
   Genes: HMPREF9970_RS10650 or HMPREF9970_RS05520 or HMPREF9970_RS09860

38. Nucleoside triphosphate tripolyhydrolase, EC 3.1.5.1
   dGTP + H2O => Deoxyguanosine + triphosphate(5-)  (cytoplasm)
   Genes: HMPREF9970_RS03535

39. adenylate kinase (Inorganic triphosphate), EC 2.7.4.3
   AMP + triphosphate(5-) <=> ADP + Diphosphate  (cytoplasm)
   Genes: HMPREF9970_RS06535

40. ribonucleoside-triphosphate reductase (CTP), EC 1.17.4.2
   CTP + Reduced thioredoxin => dCTP + H2O + Oxidized thioredoxin  (cytoplasm)
   Genes: HMPREF9970_RS09860 or HMPREF9970_RS05520 or HMPREF9970_RS10650

41. UMP Kinase, EC 2.7.4.14, 2.7.4.22, 2.7.4.4
   ATP + UMP <=> ADP + UDP  (cytoplasm)

Genes: HMPREF9970_RS02850, HMPREF9970_RS06535, HMPREF9970_RS01665, HMPREF9970_RS13630, HMPREF9970_RS09495, HMPREF9970_RS11665, HMPREF9970_RS03380, HMPREF9970_RS10885, HMPREF9970_RS03915, HMPREF9970_RS08280, HMPREF9970_RS04780, HMPREF9970_RS12460, HMPREF9970_RS08290, HMPREF9970_RS13520, HMPREF9970_RS01645, HMPREF9970_RS13335, HMPREF9970_RS02835, HMPREF9970_RS11525, HMPREF9970_RS02840, HMPREF9970_RS02845, HMPREF9970_RS02670, HMPREF9970_RS00425, HMPREF9970_RS03535, HMPREF9970_RS00295, HMPREF9970_RS09860, HMPREF9970_RS05520, HMPREF9970_RS10650